Pathway: Folate biosynthesis - Tenacibaculum retecalamus
KEGG pathway trt00790
Organism: Tenacibaculum retecalamus (Prokaryotes > Bacteria > Bacteroidota > Tenacibaculum)
Genes are placed on KEGG's reference pathway by orthology. The organism may not use every step.
Only part of this genome's gene assignments is listed here.
Class: Metabolism > Metabolism of cofactors and vitamins

Tetrahydrofolate biosynthesis, GTP => THF (module M00126, partly present):
(1) GTP => Formamidopyrimidine nucleoside triphosphate. GTP + H2O <=> Formamidopyrimidine nucleoside triphosphate (R00428, EC 3.5.4.16). Catalysed by GTP cyclohydrolase IA: folE (PG912_03995), folE (PG912_07875).
(2) Formamidopyrimidine nucleoside triphosphate => 2,5-Diaminopyrimidine nucleoside triphosphate. Formamidopyrimidine nucleoside triphosphate + H2O <=> 2,5-Diaminopyrimidine nucleoside triphosphate + Formate (R05046, EC 3.5.4.16). Catalysed by GTP cyclohydrolase IA: folE.
(3) 2,5-Diaminopyrimidine nucleoside triphosphate <=> 2,5-Diamino-6-(5'-triphosphoryl-3',4'-trihydroxy-2'-oxopentyl)-amino-4-oxopyrimidine (R05048, EC 3.5.4.16). Catalysed by GTP cyclohydrolase IA: folE.
(4) 2,5-Diamino-6-(5'-triphosphoryl-3',4'-trihydroxy-2'-oxopentyl)-amino-4-oxopyrimidine => 7,8-Dihydroneopterin 3'-triphosphate. 7,8-Dihydroneopterin 3'-triphosphate + H2O <=> 2,5-Diamino-6-(5'-triphosphoryl-3',4'-trihydroxy-2'-oxopentyl)-amino-4-oxopyrimidine (R04639, EC 3.5.4.16). Catalysed by GTP cyclohydrolase IA: folE.
(5) 7,8-Dihydroneopterin 3'-triphosphate => Dihydroneopterin phosphate. Reaction R04638.
(6) Dihydroneopterin phosphate => 7,8-Dihydroneopterin. Reaction R04621.
(7) 7,8-Dihydroneopterin => 6-(Hydroxymethyl)-7,8-dihydropterin. 7,8-Dihydroneopterin <=> Glycolaldehyde + 6-(Hydroxymethyl)-7,8-dihydropterin (R03504, EC 4.1.2.25). Catalysed by 7,8-dihydroneopterin aldolase/epimerase/oxygenase: folB (PG912_12775).
(8) 6-(Hydroxymethyl)-7,8-dihydropterin => 6-Hydroxymethyl-7,8-dihydropterin diphosphate. Reaction R03503.
(9) From the product of step 7: 6-(Hydroxymethyl)-7,8-dihydropterin => Dihydropteroate. 6-(Hydroxymethyl)-7,8-dihydropterin + 4-Aminobenzoate <=> Dihydropteroate + H2O (R03066, EC 2.5.1.15). Catalysed by dihydropteroate synthase: folP (PG912_10665).
(10) From the product of step 8: 6-Hydroxymethyl-7,8-dihydropterin diphosphate => Dihydropteroate. 6-Hydroxymethyl-7,8-dihydropterin diphosphate + 4-Aminobenzoate <=> Diphosphate + Dihydropteroate (R03067, EC 2.5.1.15). Catalysed by dihydropteroate synthase: folP.
(11) Dihydropteroate => Dihydrofolate. ATP + Dihydropteroate + L-Glutamate <=> ADP + Orthophosphate + Dihydrofolate (R02237, EC 6.3.2.12, 6.3.2.17). Catalysed by dihydrofolate synthase / folylpolyglutamate synthase: PG912_10925.
(12) Dihydrofolate <=> Tetrahydrofolate. Tetrahydrofolate + NAD+ <=> Dihydrofolate + NADH + H+ (R00936, EC 1.5.1.3). Catalysed by dihydrofolate reductase: PG912_11840. Alternatively: Tetrahydrofolate + NADP+ <=> Dihydrofolate + NADPH + H+ (R00939, EC 1.5.1.3). Catalysed by dihydrofolate reductase: PG912_11840.

Molybdenum cofactor biosynthesis, GTP => molybdenum cofactor (module M00880, partly present):
(1) GTP => (8S)-3',8-Cyclo-7,8-dihydroguanosine 5'-triphosphate. GTP + S-Adenosyl-L-methionine + Reduced acceptor <=> (8S)-3',8-Cyclo-7,8-dihydroguanosine 5'-triphosphate + 5'-Deoxyadenosine + L-Methionine + Acceptor (R09394, EC 4.1.99.22). Catalysed by GTP 3',8-cyclase: moaA (PG912_00390).
(2) (8S)-3',8-Cyclo-7,8-dihydroguanosine 5'-triphosphate => Precursor Z. (8S)-3',8-Cyclo-7,8-dihydroguanosine 5'-triphosphate + H2O <=> Precursor Z + Diphosphate (R11372, EC 4.6.1.17). Catalysed by cyclic pyranopterin monophosphate synthase: moaC (PG912_00370).
(3) Precursor Z => Molybdopterin. Precursor Z + 2 Thiocarboxy-[sulfur-carrier protein] <=> Molybdopterin + 2 Sulfur-carrier protein (R09395, EC 2.8.1.12). Catalysed by molybdopterin synthase catalytic subunit: PG912_13020.
(4) Molybdopterin => Adenylated molybdopterin. Reaction R09726.
(5) Adenylated molybdopterin => Molybdoenzyme molybdenum cofactor. Adenylated molybdopterin + Molybdate <=> Molybdoenzyme molybdenum cofactor + AMP + H2O (R09735, EC 2.10.1.1). Catalysed by molybdopterin molybdotransferase: PG912_00385.

Further reactions:
* GTP => 2,5-Diamino-6-(5-phospho-D-ribosylamino)pyrimidin-4(3H)-one. GTP + 4 H2O <=> Formate + 2,5-Diamino-6-(5-phospho-D-ribosylamino)pyrimidin-4(3H)-one + 2 Orthophosphate (R00425, EC 3.5.4.25). Catalysed by 3,4-dihydroxy 2-butanone 4-phosphate synthase / GTP cyclohydrolase II: ribB (PG912_09250).
* 7,8-Dihydroneopterin 3'-triphosphate => 6-Carboxy-5,6,7,8-tetrahydropterin. 7,8-Dihydroneopterin 3'-triphosphate + H2O <=> 6-Carboxy-5,6,7,8-tetrahydropterin + Acetaldehyde + Triphosphate (R09959, EC 4.1.2.50). Catalysed by 6-pyruvoyltetrahydropterin/6-carboxytetrahydropterin synthase: PG912_00290, PG912_09640.
* 7,8-Dihydroneopterin 3'-triphosphate => 6-Pyruvoyltetrahydropterin. 7,8-Dihydroneopterin 3'-triphosphate <=> 6-Pyruvoyltetrahydropterin + Triphosphate (R04286, EC 4.2.3.12). Catalysed by 6-pyruvoyltetrahydropterin/6-carboxytetrahydropterin synthase: PG912_00290, PG912_09640.
* 7,8-Dihydroneopterin => 7,8-Dihydroxanthopterin. 7,8-Dihydroneopterin + Oxygen <=> 7,8-Dihydroxanthopterin + Formate + Glycolaldehyde (R11037, EC 1.13.11.81). Catalysed by 7,8-dihydroneopterin aldolase/epimerase/oxygenase: folB.
* 7,8-Dihydroneopterin <=> 7,8-Dihydromonapterin (R11073, EC 5.1.99.8). Catalysed by 7,8-dihydroneopterin aldolase/epimerase/oxygenase: folB.
* Dihydrofolate <=> Folate. Dihydrofolate + NAD+ <=> Folate + NADH + H+ (R02235, EC 1.5.1.3). Catalysed by dihydrofolate reductase: PG912_11840.
* Folate => Tetrahydrofolate. Tetrahydrofolate + 2 NAD+ <=> Folate + 2 NADH + 2 H+ (R00937, EC 1.5.1.3). Catalysed by dihydrofolate reductase: PG912_11840.
* Tetrahydrofolate <=> THF-L-glutamate. ATP + Tetrahydrofolate + L-Glutamate <=> ADP + Orthophosphate + THF-L-glutamate (R00942, EC 6.3.2.17). Catalysed by dihydrofolate synthase / folylpolyglutamate synthase: PG912_10925.
* Folate => Tetrahydrofolate. Tetrahydrofolate + 2 NADP+ <=> Folate + 2 NADPH + 2 H+ (R00940, EC 1.5.1.3). Catalysed by dihydrofolate reductase: PG912_11840.
* Dihydrofolate <=> Folate. Dihydrofolate + NADP+ <=> Folate + NADPH + H+ (R02236, EC 1.5.1.3). Catalysed by dihydrofolate reductase: PG912_11840.
* Tetrahydrobiopterin => 4a-Hydroxytetrahydrobiopterin. L-Phenylalanine + Tetrahydrobiopterin + Oxygen <=> L-Tyrosine + 4a-Hydroxytetrahydrobiopterin (R07211, EC 1.14.16.1). Catalysed by phenylalanine-4-hydroxylase: PG912_02095.
* 7,8-Dihydrobiopterin => Tetrahydrobiopterin. Tetrahydrobiopterin + NADP+ <=> 7,8-Dihydrobiopterin + NADPH + H+ (R11765, EC 1.5.1.3). Catalysed by dihydrofolate reductase: PG912_11840.
* Molybdoenzyme molybdenum cofactor => Guanylyl molybdenum cofactor. Molybdoenzyme molybdenum cofactor + GTP <=> Guanylyl molybdenum cofactor + Diphosphate (R11581, EC 2.7.7.77). Catalysed by molybdenum cofactor guanylyltransferase: PG912_00365.
* Molybdoenzyme molybdenum cofactor => Cytidylyl molybdenum cofactor. Molybdoenzyme molybdenum cofactor + CTP <=> Cytidylyl molybdenum cofactor + Diphosphate (R11582, EC 2.7.7.76). Catalysed by molybdenum cofactor cytidylyltransferase: PG912_02235.
* Chorismate => 4-Amino-4-deoxychorismate. Chorismate + L-Glutamine <=> 4-Amino-4-deoxychorismate + L-Glutamate (R01716, EC 2.6.1.85). Catalysed by para-aminobenzoate synthetase component I: PG912_11900.
* THF-polyglutamate <=> THF-polyglutamate. ATP + THF-polyglutamate(n) + L-Glutamate <=> ADP + Orthophosphate + THF-polyglutamate(n+1) (R04241, EC 6.3.2.17). Catalysed by dihydrofolate synthase / folylpolyglutamate synthase: PG912_10925.
